Chromatin organisation > post-translational histone modification > histone lysine methylation > histone methylation reader activities > histone H3K36 methylation reader (EML)
Anthoceros agrestis, MapMan bin assignment (PLAZA 5.0)

Identifier: 12.3.3.9.2
Parent bin: Chromatin organisation > post-translational histone modification > histone lysine methylation > histone methylation reader activities

Genes assigned to this bin (1):
- AagrBONN_evm.TU.Sc2ySwM_228.3235
